# L484_012782 targets

Organism: Morus notabilis
Source: PlantRegMap
Method: promoter motif matches that lie in conserved elements or pass the FunTFBS conservation filter

Targets with a functional binding site (FunTFBS) (6):
L484_023382, L484_024176, L484_006307, L484_013145, L484_017916, L484_000847

Targets with a motif in a conserved element (91):
L484_022857 L484_013373 L484_006651 L484_007369 L484_024240 L484_008863 L484_022753 L484_015178 L484_027507 L484_019855 L484_026247 L484_019150 L484_003956 L484_025712 L484_012620 L484_006584 L484_021923 L484_006198 L484_007909 L484_022828 L484_020107 L484_021061 L484_024401 L484_005241 L484_008465
L484_015827 L484_003102 L484_007440 L484_002238 L484_014958 L484_006293 L484_001694 L484_001659 L484_018970 L484_009179 L484_023207 L484_013745 L484_000868 L484_027274 L484_010512 L484_005698 L484_017358 L484_025505 L484_018826 L484_012403 hypothetical L484_016360 L484_027470 L484_020442 L484_013010
L484_012543 L484_010945 L484_019942 L484_017764 L484_012041 L484_007685 L484_023614 L484_006496 L484_006158 L484_023225 L484_015984 L484_012621 L484_022033 L484_024784 L484_024364 L484_015486 L484_026248 L484_022084 L484_019306 L484_005933 L484_003253 L484_008899 L484_021556 L484_019279 L484_025883
L484_013649 L484_003976 L484_002186 L484_021892 L484_020443 L484_022895 L484_009299 L484_005321 L484_023572 L484_010998 L484_019050 L484_020386 L484_012432 L484_020137 L484_025591 L484_013113
